Organism: Gossypium hirsutum
Source: MapMan bin assignment (PLAZA 5.0)

Subgroup 1 (4):
Gohir.A05G381200 Gohir.A05G381300 Gohir.D04G034100 Gohir.D04G034200

Activating E1 heterodimer (4):
Gohir.D09G216000, Gohir.D02G133600, Gohir.A09G213680, Gohir.A03G108400

E2 (7):
Gohir.A11G186700, Gohir.D12G066400, Gohir.A12G066000, Gohir.D11G047700, Gohir.A02G163566, Gohir.D11G193200, Gohir.A11G044200

Ligase E3 activities (8):
Gohir.A05G034200 Gohir.A07G015100 Gohir.A08G231700 Gohir.A08G246000 Gohir.D05G035600 Gohir.D07G014800 Gohir.D08G252100 Gohir.D08G267000

MapMan bin: Protein homeostasis > ubiquitin-proteasome system > ubiquitin-fold protein conjugation > RUB/NEDD8 conjugation (neddylation)
Identifier: 19.2.2.3
Parent bin: Protein homeostasis > ubiquitin-proteasome system > ubiquitin-fold protein conjugation
Child terms with annotated genes: Protein homeostasis > ubiquitin-proteasome system > ubiquitin-fold protein conjugation > RUB/NEDD8 conjugation (neddylation) > ubiquitin-fold protein (RUB) (4); Protein homeostasis > ubiquitin-proteasome system > ubiquitin-fold protein conjugation > RUB/NEDD8 conjugation (neddylation) > RUB activating E1 heterodimer (4); Protein homeostasis > ubiquitin-proteasome system > ubiquitin-fold protein conjugation > RUB/NEDD8 conjugation (neddylation) > RUB conjugation E2 protein (RCE1) (7); Protein homeostasis > ubiquitin-proteasome system > ubiquitin-fold protein conjugation > RUB/NEDD8 conjugation (neddylation) > RUB ligase E3 activities (8)
